# Fanconi anemia pathway - Pollicipes pollicipes (gooseneck barnacle)
KEGG pathway ppoi03460
Organism: Pollicipes pollicipes (gooseneck barnacle) (Eukaryotes > Animals > other Arthropods > Crustaceans)
Genes are placed on KEGG's reference pathway by orthology. The organism may not use every step.
Class: Genetic Information Processing > Replication and repair

Interactions and regulation (reference wiring, genes placed by orthology)
* Key: -> activation, -| inhibition, => induced expression, =| repressed expression, --- binding, -+- dissociation, ..> indirect effect, -/- lost interaction, ... state change.
* 119103533 [WDR48] -| 119093115 [FANCL]
* The complex of 119093115 [FANCL] + 119108272 [UBE2T]/119108273 [UBE2T] + 119110683 [STRA13] ubiquitinates 119098122 [FANCD2]
* 119098122 [FANCD2] -> 119095202 [FAN1]/119095207 [FAN1]
* 119095202 [FAN1]/119095207 [FAN1] -> the complex of Mlh1 + Pms2
* the complex of 119102419 [BLM] + 119089302 [RMI1] + Top3alpha/119093048 [TOP3]/119093050 [TOP3] --- 119096584 [RFA2]/119096875 [RFA2]
* 119111632 [BRIP1] -> the complex of Mlh1 + Pms2

Genes
* 119100063: LOW QUALITY PROTEIN: uncharacterized protein LOC119100063 [K02350; EC 2.7.7.7]
* 119100064: DNA polymerase zeta catalytic subunit-like [K02350; EC 2.7.7.7]
* 119100067: DNA polymerase zeta catalytic subunit-like [K02350; EC 2.7.7.7]
* 119093048: DNA topoisomerase 3-beta-1-like [K03165; EC 5.6.2.1]
* 119093050: LOW QUALITY PROTEIN: DNA topoisomerase 3-beta-1-like [K03165; EC 5.6.2.1]
* Top3alpha (119095196): LOW QUALITY PROTEIN: DNA topoisomerase 3-alpha-like [K03165; EC 5.6.2.1]
* 119101358: DNA polymerase eta-like [K03509; EC 2.7.7.7]
* 119101383: DNA polymerase eta-like [K03509; EC 2.7.7.7]
* 119107122: DNA polymerase iota-like [K03510; EC 2.7.7.7]
* 119108299: DNA polymerase kappa-like [K03511; EC 2.7.7.7]
* Rev1 (119110397): DNA repair protein REV1-like [K03515; EC 2.7.7.-]
* spn-A (119104765): DNA repair protein RAD51 homolog A [K04482]
* Mlh1 (119096533): DNA mismatch repair protein Mlh1-like [K08734]
* mus81 (119094502): LOW QUALITY PROTEIN: crossover junction endonuclease MUS81-like [K08991; EC 3.1.22.-]
* 119093115: E3 ubiquitin-protein ligase FANCL-like isoform X1 [K10606; EC 2.3.2.27]
* 119096584: replication protein A 32 kDa subunit-A-like [K10739]
* 119096875: replication protein A 32 kDa subunit-B-like [K10739]
* 119112498: DNA repair endonuclease XPF-like [K10848; EC 3.1.-.-]
* 119112738: DNA repair endonuclease XPF-like [K10848; EC 3.1.-.-]
* Ercc1 (119093743): DNA excision repair protein ERCC-1-like isoform X1 [K10849]
* Pms2 (119103033): mismatch repair endonuclease PMS2-like [K10858]
* 119098122: Fanconi anemia group D2 protein-like [K10891]
* 119102419: Bloom syndrome protein homolog [K10901; EC 5.6.2.4]
* 119089302: recQ-mediated genome instability protein 1-like [K10990]
* 119108272: ubiquitin-conjugating enzyme E2 T-like [K13960; EC 2.3.2.23]
* 119108273: LOW QUALITY PROTEIN: ubiquitin-conjugating enzyme E2 T-like [K13960; EC 2.3.2.23]
* 119099476: structure-specific endonuclease subunit slx1-like [K15078; EC 3.6.1.-]
* 119099477: structure-specific endonuclease subunit slx1-like [K15078; EC 3.6.1.-]
* 119110683: centromere protein X-like [K15360]
* 119103533: LOW QUALITY PROTEIN: WD repeat-containing protein 48-like [K15361]
* 119111632: LOW QUALITY PROTEIN: Fanconi anemia group J protein homolog [K15362; EC 5.6.2.3]
* 119095202: LOW QUALITY PROTEIN: fanconi-associated nuclease 1-like [K15363; EC 3.1.21.-, 3.1.4.1]
* 119095207: fanconi-associated nuclease 1-like [K15363; EC 3.1.21.-, 3.1.4.1]
